Chromatin organisation > nucleosome remodeling > SWR1 chromatin remodeling complex > SWR1/NuA4-complexes shared module > component YAF9
Quercus lobata, MapMan bin assignment (PLAZA 5.0)

Identifier: 12.4.4.7.2
Parent bin: Chromatin organisation > nucleosome remodeling > SWR1 chromatin remodeling complex > SWR1/NuA4-complexes shared module

Genes assigned to this bin (2):
- TAF14 (TBP-associated factor 14)
- LOC115967465 (transcription initiation factor TFIID subunit 14b)
